One subsystem of EMBL GEMs Derxia gummosa DSM 723, a genome-scale metabolic model of Derxia gummosa DSM 723: 3 reactions and 2 genes.
The model file names no subsystems; reactions are grouped by the subsystem or pathway that their identifiers have in BiGG, VMH, KEGG or MetaCyc, so a group may be only a fragment of its pathway.

1. HSDx, EC 1.1.1.3
   L-Homoserine + NAD+ <-> L-Aspartate 4-semialdehyde + H+ + NADH  (cytosol)
   Genes: WP_028311178.1

2. L-allo-Threonine Aldolase, EC 4.1.2.5
   L-Allo-threonine -> Acetaldehyde + Glycine  (cytosol)
   Genes: WP_028310448.1

3. Threonine aldolase, EC 4.1.2.5
   L-Threonine -> Acetaldehyde + Glycine  (cytosol)
   Genes: WP_028310448.1

Genes: WP_028311178.1, WP_028310448.1

Subsystem: Glycine, serine, alanine, and threonine metabolism